One subsystem of EMBL GEMs Acetobacter persici TMW2 1084, a genome-scale metabolic model of Acetobacter persici TMW2 1084: 46 reactions and 36 genes.
The model file names no subsystems; reactions are grouped by the subsystem or pathway that their identifiers have in BiGG, VMH, KEGG or MetaCyc, so a group may be only a fragment of its pathway.

1. 2-dehydro-D-gluconate reductase (NADH)
   H+ + NADH + 2-Dehydro-D-gluconate => D-Gluconate + NAD+  (cytosol)
   Genes: WP_077930143.1

2. 5-dehydro-D-gluconate reductase, EC 1.1.1.69
   5-Dehydro-D-gluconate + H+ + NADPH <=> D-Gluconate + NADP+  (cytosol)
   Genes: JK199_RS13940

3. Gluconokinase, EC 2.7.1.12
   ATP + D-Gluconate => 6-Phospho-D-gluconate + ADP + H+  (cytosol)
   Genes: WP_077931778.1

4. 2-dehydro-D-gluconate reductase (NADPH), EC 1.1.1.215
   H+ + NADPH + 2-Dehydro-D-gluconate => D-Gluconate + NADP+  (cytosol)
   Genes: WP_077930143.1

5. Arabinose-5-phosphate isomerase, EC 5.3.1.13
   D-Ribulose 5-phosphate <=> D-Arabinose 5-phosphate  (cytosol)
   Genes: WP_077930285.1

6. N-acetylmuramate 6-phosphate hydrolase, EC 4.2.1.126
   N-acetylmuramate 6-phosphate + H2O => N-Acetyl-D-glucosamine 6-phosphate + D-Lactate  (cytosol)
   Genes: WP_077930469.1

7. N-acetylglucosamine-6-phosphate deacetylase, EC 3.5.1.25
   N-Acetyl-D-glucosamine 6-phosphate + H2O => Acetate + D-Glucosamine 6-phosphate  (cytosol)
   Genes: WP_077930793.1

8. Alcohol dehydrogenase (glycerol), EC 1.1.1.72
   D-Glyceraldehyde + H+ + NADH <=> Glycerol + NAD+  (cytosol)
   Genes: JK199_RS07050

9. Glycerol kinase, EC 2.7.1.30
   ATP + Glycerol => ADP + Glycerol 3-phosphate + H+  (cytosol)
   Genes: WP_077929913.1

10. Aldehyde dehydrogenase (phenylacetaldehyde, NAD), EC 1.2.1.5
   H2O + NAD+ + Phenylacetaldehyde <=> 2 H+ + NADH + Phenylacetic acid  (cytosol)
   Genes: WP_077929707.1

11. Allantoate amidohydrolase, EC 3.5.3.9
   Allantoate + 2 H+ + 2 H2O => CO2 + 2 Ammonium + (-)-Ureidoglycolate  (cytosol)
   Genes: WP_077929733.1

12. L-fucose isomerase, EC 5.3.1.3
   D Arabinose <=> D-Ribulose  (cytosol)
   Genes: WP_077931436.1

13. Cytidine hydrolase, EC 3.2.2.8
   Cytidine + H2O => Cytosine + D-Ribose  (cytosol)
   Genes: WP_077930898.1

14. Ribokinase, EC 2.7.1.15
   ATP + D-Ribose => ADP + H+ + Alpha-D-Ribose 5-phosphate  (cytosol)
   Genes: WP_077931391.1

15. D(-)-tartrate dehydratase, EC 4.2.1.81
   D-tartrate => H2O + Oxaloacetate  (cytosol)
   Genes: WP_077930635.1

16. 2-methylcitrate synthase, EC 2.3.3.5
   H2O + Oxaloacetate + Propanoyl-CoA => 2-Methylcitrate + CoA + H+  (cytosol)
   Genes: WP_077930418.1

17. 2-methylcitrate dehydratase, EC 4.2.1.79
   2-Methylcitrate => Cis-2-Methylaconitate + H2O  (cytosol)
   Genes: WP_077930419.1

18. 2-methylisocitrate dehydratase, EC 4.2.1.99
   Cis-2-Methylaconitate + H2O <=> Methylisocitrate  (cytosol)
   Genes: WP_077930644.1

19. Methylisocitrate lyase, EC 4.1.3.30
   Methylisocitrate <=> Pyruvate + Succinate  (cytosol)

20. Propanoyl-CoA: succinate CoA-transferase, EC 2.8.3.1
   Propanoyl-CoA + Succinate => Propionate (n-C3:0) + Succinyl-CoA  (cytosol)
   Genes: WP_077930033.1

21. Acetate-CoA ligase (ADP-forming), EC 6.2.1.13
   ATP + CoA + Propionate (n-C3:0) => ADP + Phosphate + Propanoyl-CoA  (cytosol)
   Genes: WP_099050397.1

22. Phosphate acetyltransferase, EC 2.3.1.8
   Phosphate + Propanoyl-CoA => CoA + Propanoyl phosphate  (cytosol)

23. Propionate kinase, EC 2.7.2.15
   ADP + Propanoyl phosphate <=> ATP + Propionate (n-C3:0)  (cytosol)
   Genes: WP_077929699.1

24. L-gulonate reductase, EC 1.1.1.380
   2 NAD+ + L-gulonate => D-Fructuronate + 2 NADH  (cytosol)

25. Mannonate oxidoreductase, EC 1.1.1.57
   D-Mannonate + NAD+ <=> D-Fructuronate + H+ + NADH  (cytosol)
   Genes: WP_077931622.1

26. Hexokinase (D-fructose:ATP), EC 2.7.1.4
   ATP + D-Fructose => ADP + D-Fructose 6-phosphate + H+  (cytosol)
   Genes: WP_077929726.1

27. Hydroxypyruvate isomerase, EC 5.3.1.22
   Hydroxypyruvate <=> 2-Hydroxy-3-oxopropanoate  (cytosol)

28. Tartronate semialdehyde reductase, EC 1.1.1.60
   2-Hydroxy-3-oxopropanoate + H+ + NADH <=> (R)-Glycerate + NAD+  (cytosol)

29. Hydroxypyruvate reductase (NADH), EC 1.1.1.81
   H+ + Hydroxypyruvate + NADH => (R)-Glycerate + NAD+  (cytosol)
   Genes: WP_077930143.1 or WP_077931176.1

30. Hydroxypyruvate reductase (NADPH), EC 1.1.1.81
   H+ + Hydroxypyruvate + NADPH => (R)-Glycerate + NADP+  (cytosol)
   Genes: WP_077930143.1 or WP_077931176.1

31. B-galactosidase, EC 3.2.1.23
   H2O + Lactose => D-Galactose + D-Glucose  (cytosol)
   Genes: WP_077931565.1

32. Galactokinase, EC 2.7.1.6
   ATP + D-Galactose <=> ADP + Alpha-D-Galactose 1-phosphate + H+  (cytosol)

33. UDPglucose--hexose-1-phosphate uridylyltransferase, EC 2.7.7.12
   Alpha-D-Galactose 1-phosphate + UDPglucose <=> D-Glucose 1-phosphate + UDPgalactose  (cytosol)

34. Phosphoglucomutase, EC 5.4.2.5
   D-Glucose 1-phosphate <=> D-Glucose 6-phosphate  (cytosol)
   Genes: pgm or WP_077930099.1 or WP_077931921.1

35. Alpha,alpha-trehalose-phosphate synthase (UDP-forming), EC 2.4.1.15
   D-Glucose 6-phosphate + UDPglucose => H+ + Alpha,alpha'-Trehalose 6-phosphate + UDP  (cytosol)
   Genes: WP_077930548.1

36. Trehalose-phosphatase, EC 3.1.3.12
   H2O + Alpha,alpha'-Trehalose 6-phosphate => Phosphate + Trehalose  (cytosol)
   Genes: WP_077929699.1 or WP_077930548.1 or WP_077930549.1

37. Alpha,alpha-trehalase, EC 3.2.1.28
   H2O + Trehalose => 2 D-Glucose  (cytosol)
   Genes: WP_077930847.1

38. UDPglucose 4-epimerase, EC 5.1.3.2
   UDPglucose <=> UDPgalactose  (cytosol)
   Genes: galE

39. Lactaldehyde dehydrogenase, EC 1.2.1.22
   H2O + L-Lactaldehyde + NAD+ => 2 H+ + L-Lactate + NADH  (cytosol)
   Genes: JK199_RS07050 or WP_077930767.1

40. Lacaldehyde reductase (S-propane-1,2-diol forming), EC 1.1.1.77
   H+ + L-Lactaldehyde + NADH <=> (S)-Propane-1,2-diol + NAD+  (cytosol)
   Genes: WP_077931183.1

41. D-mannonate hydrolyase, EC 4.2.1.8
   D-Mannonate => 2-Dehydro-3-deoxy-D-gluconate + H2O  (cytosol)

42. Phosphoglycolate phosphatase, EC 3.1.3.18
   2-Phosphoglycolate + H2O => Glycolate + Phosphate  (cytosol)
   Genes: WP_077930759.1 or WP_077931470.1

43. Alpha,alpha-trehalase (periplasm), EC 3.2.1.28
   H2O + Trehalose => 2 D-Glucose  (periplasm)
   Genes: WP_077930847.1

44. Uridine hydrolase, EC 3.2.2.3
   H2O + Uridine => D-Ribose + Uracil  (cytosol)
   Genes: WP_077930898.1

45. Hexokinase (D-mannose:ATP), EC 2.7.1.7
   ATP + D-Mannose => ADP + H+ + D-Mannose 6-phosphate  (cytosol)

46. Mannose 6-phosphate phosphatase
   H2O + D-Mannose 6-phosphate => D-Mannose + Phosphate  (cytosol)
   Genes: WP_077930536.1

Genes: WP_077930143.1, JK199_RS13940, WP_077930285.1, WP_099050397.1, WP_077930469.1, WP_077930793.1, JK199_RS07050, WP_077929707.1, WP_077929733.1, WP_077931436.1, WP_077930898.1, WP_077930635.1, WP_077929913.1, WP_077931778.1, WP_077929726.1, WP_077931176.1, WP_077931565.1, WP_077930767.1, WP_077931183.1, WP_077931622.1, WP_077930419.1, WP_077930418.1, WP_077930644.1, WP_077930536.1, WP_077930759.1, WP_077931470.1, pgm, WP_077930099.1, WP_077931921.1, WP_077929699.1, WP_077930033.1, WP_077931391.1, WP_077930548.1, WP_077930549.1, WP_077930847.1, galE

Subsystem: Alternate Carbon Metabolism